D-erythroascorbate biosynthesis in Fonsecaea nubica

Class: Cofactor biosynthesis. Proteins placed by automatic annotation (unreviewed entries).

Sub-pathway: dehydro-D-arabinono-1,4-lactone from D-arabinose
Step 2 of 2: D-arabinono-1,4-lactone oxidase (EC 1.1.3.37). Genes: AYO20_00033 (A0A178DF37)
  D-arabinono-1,4-lactone + O2 = dehydro-D-arabinono-1,4-lactone + H2O2 + H(+) [RHEA:23756]
